Lysine biosynthesis in Ornithobacterium rhinotracheale DSM 15997

Genome GCF_000265465.1 (Bacteroidota); 8 of 12 orthologous groups present.

- MetL1, Aspartate kinase (COG0527; EC 2.7.2.4): ORNRH_RS04670 (WP_014790754.1, 416 aa)
- Asd, Aspartate-semialdehyde dehydrogenase (COG0136; EC 1.2.1.11): ORNRH_RS07735 (WP_014791311.1, 328 aa)
- DapA, 4-hydroxy-tetrahydrodipicolinate synthase (COG0329; EC 4.3.3.7): ORNRH_RS01495 (WP_014790146.1, 288 aa), ORNRH_RS10240 (WP_014791771.1, 305 aa)
- DapB, 4-hydroxy-tetrahydrodipicolinate reductase (COG0289; EC 1.17.1.8): ORNRH_RS00230 (WP_014789908.1, 235 aa)
- DapD, Tetrahydrodipicolinate N-succinyltransferase (COG2171; EC 2.3.1.117): ORNRH_RS01165 (WP_014790085.1, 271 aa)
- DapF, Diaminopimelate epimerase (COG0253; EC 5.1.1.7): ORNRH_RS01185 (WP_014790089.1, 257 aa)
- LysA, Diaminopimelate decarboxylase (COG0019; EC 4.1.1.20): ORNRH_RS00535 (WP_014789967.1, 409 aa)
- LysX, LysW-2-aminoadipate ligase (COG0189; EC 6.3.2.43): ORNRH_RS04015 (WP_014790629.1, 304 aa)
Not found in this genome: AbgB (COG1473), ARO8 (COG1167), Lys2b (COG3320), Saccharopine reductase (COG1748)
